GDP-alpha-D-mannose biosynthesis in Drosophila pseudoobscura pseudoobscura

Class: Nucleotide-sugar biosynthesis. Proteins placed by automatic annotation (unreviewed entries).

Sub-pathway: alpha-D-mannose 1-phosphate from D-fructose 6-phosphate
Step 1 of 2: mannose-6-phosphate isomerase (EC 5.3.1.8). Genes: Mpi (A0A6I8VMP5)
  D-mannose 6-phosphate = D-fructose 6-phosphate [RHEA:12356]
Step 2 of 2: phosphomannomutase (EC 5.4.2.8). Genes: Pmm2 (Q2M0L5)
  alpha-D-mannose 1-phosphate = D-mannose 6-phosphate [RHEA:11140]
